MapMan bin: Protein modification > phosphorylation > CMGC protein kinase superfamily > CK-II protein kinase heterodimer > regulatory subunit beta
Species: Zea mays
Database: MapMan bin assignment (MapMan store resource 537)
Identifier: 18.4.3.9.2
Parent bin: Protein modification > phosphorylation > CMGC protein kinase superfamily > CK-II protein kinase heterodimer

Genes assigned to this bin (5):
- LOC100274243 (uncharacterized LOC100274243)
- LOC100283448 (casein kinase II subunit beta-4)
- LOC541823 (CK2 regulatory subunit B1)
- LOC541824 (casein kinase II subunit beta-4)
- LOC542628 (uncharacterized LOC542628)
